Glycolysis in Thermanaerovibrio acidaminovorans DSM 6589

Genome GCF_000024905.1 (Synergistota); 11 of 18 orthologous groups present.

- Pgi, Glucose-6-phosphate isomerase (COG0166; EC 5.3.1.9): TACI_RS04005 (WP_012869542.1, 441 aa)
- PfkA, 6-phosphofructokinase, ATP- or PPi-dependent (COG0205; EC 2.7.1.11;EC 2.7.1.90): TACI_RS06470 (WP_012870000.1, 319 aa), TACI_RS09015 (WP_012870466.1, 416 aa)
- RbsK, 6-phosphofructokinase, ribokinase family (COG0524; EC 2.7.1.11): TACI_RS00170 (WP_012868790.1, 308 aa), TACI_RS02800 (WP_012869310.1, 295 aa)
- Fba, Fructose bisphosphate aldolase, class II (COG0191; EC 4.1.2.13): TACI_RS01080 (WP_012868973.1, 421 aa)
- FbaB, Fructose bisphosphate aldolase, class IA (COG1830; EC 4.1.2.13): TACI_RS00745 (WP_012868908.1, 351 aa)
- TpiA, Triosephosphate isomerase (COG0149; EC 5.3.1.1): TACI_RS04575 (WP_012869639.1, 274 aa)
- GapA, Glyceraldehyde-3-phosphate dehydrogenase (COG0057; EC 1.2.1.12): TACI_RS04565 (WP_012869637.1, 337 aa)
- Pgk, 3-phosphoglycerate kinase (COG0126; EC 2.7.2.3): TACI_RS04570 (WP_012869638.1, 395 aa)
- GpmA, Phosphoglycerate mutase, BPG-dependent (COG0588; EC 5.4.2.11): TACI_RS07345 (WP_278007118.1, 251 aa)
- Eno, Enolase (COG0148; EC 4.2.1.11): TACI_RS01600 (WP_012869074.1, 423 aa)
- PykF, Pyruvate kinase (COG0469; EC 2.7.1.40): TACI_RS04210 (WP_012869581.1, 582 aa)
Not found in this genome: Glk (COG0837), Hxk (COG5026), OxdD (COG2140), Pfk2 (COG4809), Fba1 (COG3588), GpmI (COG0696), ApgM (COG3635)
